umbelliferone biosynthesis

Organism: Zea mays M162W
Source: MaizeGDB_E2P2_M162W E2P2 pathway table (computationally predicted pathway/genome database)

Identifier: PWY-6982
Pathway class: Coumarins Biosynthesis
Linked pathways: 4-coumarate -> phenylpropanoid biosynthesis, initial reactions
Evidence in the reference record: computational

Summary (from the reference record of this pathway):
Umbelliferone is a coumarin found in all higher plants and an important intermediate in the synthesis of more complex derivatives, such as poly-hydroxylated/methoxylated/prenylated coumarins, furanocoumarins and pyranocoumarins. Early tracer experiments performed with Anthoxanthum nitens (vanilla grass) and Melilotus officinalis [PMID 13805037] and with Lavandula angustifolia (lavender) [PMID 13873722] showed that cinnamate is incorporated into coumarin and 7-hydroxycoumarins and that para-hydroxylation was a prerequisite for ortho-hydroxylation. These observations lead to proposing that umbelliferone is formed after the ortho-hydroxylation of 4-coumarate that leads to synthesis of 2,4-dihydroxycinnamate, and that the latter is subsequently transformed into umbelliferone by the spontaneous closure of the lactone ring, which occurs under acidic or neutral conditions (reviewed in ). 4-coumaroyl 2'-hydroxylase, a 2-oxoglutarate-dependent dioxygenase enzyme that catalyzes this hydroxylation, was identified much later from the common rue, Ruta graveolens [PMID 22168819]. The purified enzyme could not accept 4-coumarate, but catalyzed the hydroxylation of the activated form 4-coumaroyl-CoA, producing 2,4-dihydroxycinnamate which undergoes spontaneous lactonization to form umbelliferone. The same enzyme can also hydroxylate 6'-hydroxyferuloyl-CoA, forming 6'-hydroxyferuloyl-CoA that lactonizes spontaneously to form scopoletin [PMID 22168819] (see scopoletin biosynthesis). and

Reaction steps:
1. 4-coumarate + coenzyme A + ATP => (E)-4-coumaroyl-CoA + AMP + diphosphate (EC 6.2.1.12; 4-COUMARATE--COA-LIGASE-RXN)
   enzyme: 4-coumarate--CoA ligase, encoded by Zm00033ab002700, Zm00033ab004760, Zm00033ab043050, Zm00033ab051580, Zm00033ab188370, Zm00033ab199650, Zm00033ab247260, Zm00033ab316420, Zm00033ab403540, Zm00033ab411780, Zm00033ab426560
2. (E)-4-coumaroyl-CoA + 2-oxoglutarate + dioxygen => 2,4-dihydroxycinnamoyl-CoA + succinate + CO2 (EC 1.14.11; RXN-12963)
   no enzyme is linked to this step in the database
3. 2,4-dihydroxycinnamoyl-CoA => umbelliferone + coenzyme A (RXN-12965; spontaneous)

Genes (11): Zm00033ab002700, Zm00033ab004760, Zm00033ab043050, Zm00033ab051580, Zm00033ab188370, Zm00033ab199650, Zm00033ab247260, Zm00033ab316420, Zm00033ab403540, Zm00033ab411780, Zm00033ab426560
